MapMan bin: Co-factor and vitamine metabolism;secondary metabolism > isoprenoids
Species: Chlamydomonas reinhardtii
Database: MapMan bin assignment (MapMan 3, JGI v5.5)
Parent bin: Co-factor and vitamine metabolism;secondary metabolism
Child terms with annotated genes: Co-factor and vitamine metabolism;secondary metabolism > isoprenoids > tocopherol biosynthesis (1); Co-factor and vitamine metabolism;secondary metabolism > isoprenoids > tocopherol biosynthesis;lipid metabolism (1)

Co-factor and vitamine metabolism;secondary metabolism > isoprenoids > tocopherol biosynthesis (1):
CHLRE_06g262450v5

Co-factor and vitamine metabolism;secondary metabolism > isoprenoids > tocopherol biosynthesis;lipid metabolism (1):
CHLRE_09g396250v5
